Organism: Candidatus Protofrankia californiensis. Proteins placed by automatic annotation (unreviewed entries).

Other members. Genes: efp (FDG2_4937, A0A1C3P9K3)

Pathway: polypeptide chain elongation (protein biosynthesis) in Candidatus Protofrankia californiensis.
